Organism: Streptomyces caelestis. Proteins placed by automatic annotation (unreviewed entries).

Member. Genes: ADK41_20685 (A0A0M8QHC7), HDA41_003403 (A0A7W9H4A3), HDA41_007599 (A0A7W9HCA2)
  C-terminal L-cysteinyl-[HypE protein] + carbamoyl phosphate + ATP + H2O = C-terminal S-carboxamide-L-cysteinyl-[HypE protein] + AMP + phosphate + diphosphate + H(+) [RHEA:55636]

Pathway: [NiFe] hydrogenase maturation (protein modification) in Streptomyces caelestis.
